Tetrahydrofolate biosynthesis in Vagococcus fluvialis

Class: Cofactor biosynthesis. Proteins placed by automatic annotation (unreviewed entries).

Sub-pathway: 5,6,7,8-tetrahydrofolate from 7,8-dihydrofolate
Step 1 of 1: dihydrofolate reductase (EC 1.5.1.3). Genes: CBF32_03020 (A0A369B2T1)
  (6S)-5,6,7,8-tetrahydrofolate + NADP(+) = 7,8-dihydrofolate + NADPH + H(+) [RHEA:15009]
